Organism: Zea mays
Source: MapMan bin assignment (MapMan store resource 537)

UDP-N-acetylglucosamine O-acyltransferase (1):
LOC100272846

UDP-3-O-acyl N-acetylglucosamine deacetylase (1):
LOC103644520

UDP-3-O-(3-hydroxymyristoyl)glucosamine N-acyltransferase (1):
- LOC100279364 (uncharacterized LOC100279364)

Synthase (1):
LOC100272521

Tetra-acyl-disaccharide kinase (1):
LOC100272815

3-deoxy-D-manno-octulosonic acid (Kdo) transferase (3):
LOC100384169 LOC103644086 LOC103644087

MapMan bin: Lipid metabolism > lipid-A biosynthesis
Identifier: 5.6
Parent bin: Lipid metabolism
Child terms with annotated genes: Lipid metabolism > lipid-A biosynthesis > UDP-N-acetylglucosamine O-acyltransferase (LpxA) (1); Lipid metabolism > lipid-A biosynthesis > UDP-3-O-acyl N-acetylglucosamine deacetylase (LpxC) (1); Lipid metabolism > lipid-A biosynthesis > UDP-3-O-(3-hydroxymyristoyl)glucosamine N-acyltransferase (LpxD) (1); Lipid metabolism > lipid-A biosynthesis > lipid-A-disaccharide synthase (LpxB) (1); Lipid metabolism > lipid-A biosynthesis > tetra-acyl-disaccharide kinase (LpxK) (1); Lipid metabolism > lipid-A biosynthesis > 3-deoxy-D-manno-octulosonic acid (Kdo) transferase (KdtA) (3)
